Urea degradation in Mycolicibacterium sediminis

Class: Nitrogen metabolism. Proteins placed by automatic annotation (unreviewed entries).

Sub-pathway: CO(2) and NH(3) from urea (urease route)
Step 1 of 1: urease (EC 3.5.1.5). Genes: ureC (MSEDJ_41980, A0A7I7QUZ6), ureA (MSEDJ_41960, A0A7I7QVP5)
  urea + 2 H2O + H(+) = hydrogencarbonate + 2 NH4(+) [RHEA:20557]
